Organism: Fragaria vesca
Source: PlantRegMap
Method: promoter scan with the factor's binding motif, no further support

Genes with the motif in their promoter (548):
gene34011-v1.0-hybrid gene00380-v1.0-hybrid gene01343-v1.0-hybrid gene12149-v1.0-hybrid gene06639-v1.0-hybrid gene23508-v1.0-hybrid gene00369-v1.0-hybrid gene03084-v1.0-hybrid gene31109-v1.0-hybrid gene31176-v1.0-hybrid gene03297-v1.0-hybrid gene14010-v1.0-hybrid gene12350-v1.0-hybrid gene22327-v1.0-hybrid gene01251-v1.0-hybrid gene27399-v1.0-hybrid gene28675-v1.0-hybrid gene09889-v1.0-hybrid gene01604-v1.0-hybrid gene22256-v1.0-hybrid gene26232-v1.0-hybrid gene30458-v1.0-hybrid gene07718-v1.0-hybrid gene06499-v1.0-hybrid gene31833-v1.0-hybrid
gene07861-v1.0-hybrid gene05740-v1.0-hybrid gene25023-v1.0-hybrid gene21527-v1.0-hybrid gene01424-v1.0-hybrid gene32136-v1.0-hybrid gene12761-v1.0-hybrid gene23470-v1.0-hybrid gene10421-v1.0-hybrid gene20244-v1.0-hybrid gene26450-v1.0-hybrid gene34294-v1.0-hybrid gene14023-v1.0-hybrid gene31958-v1.0-hybrid gene21154-v1.0-hybrid gene15813-v1.0-hybrid gene15306-v1.0-hybrid gene14860-v1.0-hybrid gene27341-v1.0-hybrid gene24099-v1.0-hybrid gene00147-v1.0-hybrid gene18537-v1.0-hybrid gene00852-v1.0-hybrid gene12950-v1.0-hybrid gene31638-v1.0-hybrid
gene05955-v1.0-hybrid gene10452-v1.0-hybrid gene10422-v1.0-hybrid gene11122-v1.0-hybrid gene19085-v1.0-hybrid gene32579-v1.0-hybrid gene14573-v1.0-hybrid gene26195-v1.0-hybrid gene20331-v1.0-hybrid gene08422-v1.0-hybrid gene10203-v1.0-hybrid gene03483-v1.0-hybrid gene01474-v1.0-hybrid gene16804-v1.0-hybrid gene11408-v1.0-hybrid gene13438-v1.0-hybrid gene29534-v1.0-hybrid gene09674-v1.0-hybrid gene16166-v1.0-hybrid gene03177-v1.0-hybrid gene31233-v1.0-hybrid gene28388-v1.0-hybrid gene03185-v1.0-hybrid gene27968-v1.0-hybrid gene10534-v1.0-hybrid
gene27170-v1.0-hybrid gene10741-v1.0-hybrid gene09664-v1.0-hybrid gene00603-v1.0-hybrid gene34233-v1.0-hybrid gene20498-v1.0-hybrid gene10645-v1.0-hybrid gene23102-v1.0-hybrid gene29387-v1.0-hybrid gene07512-v1.0-hybrid gene16921-v1.0-hybrid gene30310-v1.0-hybrid gene17266-v1.0-hybrid gene20792-v1.0-hybrid gene14704-v1.0-hybrid gene15802-v1.0-hybrid gene02562-v1.0-hybrid gene03145-v1.0-hybrid gene05016-v1.0-hybrid gene10581-v1.0-hybrid gene34453-v1.0-hybrid gene08392-v1.0-hybrid gene21919-v1.0-hybrid gene19712-v1.0-hybrid gene05981-v1.0-hybrid
gene31001-v1.0-hybrid gene12485-v1.0-hybrid gene23732-v1.0-hybrid gene02018-v1.0-hybrid gene26332-v1.0-hybrid gene11206-v1.0-hybrid gene02528-v1.0-hybrid gene18897-v1.0-hybrid gene24397-v1.0-hybrid gene22546-v1.0-hybrid gene11771-v1.0-hybrid gene25853-v1.0-hybrid gene25645-v1.0-hybrid gene16026-v1.0-hybrid gene31959-v1.0-hybrid gene05704-v1.0-hybrid gene05880-v1.0-hybrid gene32062-v1.0-hybrid gene12081-v1.0-hybrid gene01912-v1.0-hybrid gene11722-v1.0-hybrid gene16912-v1.0-hybrid gene32410-v1.0-hybrid gene34000-v1.0-hybrid gene07606-v1.0-hybrid
gene18847-v1.0-hybrid gene20009-v1.0-hybrid gene34425-v1.0-hybrid gene01014-v1.0-hybrid gene20395-v1.0-hybrid gene14129-v1.0-hybrid gene25286-v1.0-hybrid gene25869-v1.0-hybrid gene00620-v1.0-hybrid gene19600-v1.0-hybrid gene23358-v1.0-hybrid gene23415-v1.0-hybrid gene25359-v1.0-hybrid gene12787-v1.0-hybrid gene19427-v1.0-hybrid gene10134-v1.0-hybrid gene14271-v1.0-hybrid gene00300-v1.0-hybrid gene30633-v1.0-hybrid gene06416-v1.0-hybrid gene21295-v1.0-hybrid gene17541-v1.0-hybrid gene19370-v1.0-hybrid gene32267-v1.0-hybrid gene05370-v1.0-hybrid
gene23832-v1.0-hybrid gene31003-v1.0-hybrid gene05949-v1.0-hybrid gene09031-v1.0-hybrid gene03732-v1.0-hybrid gene21491-v1.0-hybrid gene27450-v1.0-hybrid gene30814-v1.0-hybrid gene03667-v1.0-hybrid gene32024-v1.0-hybrid gene23066-v1.0-hybrid gene20541-v1.0-hybrid gene08651-v1.0-hybrid gene12233-v1.0-hybrid gene29602-v1.0-hybrid gene08239-v1.0-hybrid gene02160-v1.0-hybrid gene29483-v1.0-hybrid gene21590-v1.0-hybrid gene32128-v1.0-hybrid gene16218-v1.0-hybrid gene22800-v1.0-hybrid gene21217-v1.0-hybrid gene21423-v1.0-hybrid gene18741-v1.0-hybrid
gene34582-v1.0-hybrid gene28071-v1.0-hybrid gene15584-v1.0-hybrid gene32338-v1.0-hybrid gene25432-v1.0-hybrid gene25599-v1.0-hybrid gene14515-v1.0-hybrid gene08213-v1.0-hybrid gene11484-v1.0-hybrid gene02111-v1.0-hybrid gene18036-v1.0-hybrid gene28035-v1.0-hybrid gene03359-v1.0-hybrid gene34911-v1.0-hybrid gene11355-v1.0-hybrid gene19251-v1.0-hybrid gene17043-v1.0-hybrid gene22173-v1.0-hybrid gene14132-v1.0-hybrid gene12206-v1.0-hybrid gene04568-v1.0-hybrid gene05045-v1.0-hybrid gene00368-v1.0-hybrid gene24244-v1.0-hybrid gene20546-v1.0-hybrid
gene29555-v1.0-hybrid gene29735-v1.0-hybrid gene22668-v1.0-hybrid gene20987-v1.0-hybrid gene00272-v1.0-hybrid gene19261-v1.0-hybrid gene17206-v1.0-hybrid gene24509-v1.0-hybrid gene26371-v1.0-hybrid gene30820-v1.0-hybrid gene04193-v1.0-hybrid gene11342-v1.0-hybrid gene20668-v1.0-hybrid gene09112-v1.0-hybrid gene00407-v1.0-hybrid gene29052-v1.0-hybrid gene13081-v1.0-hybrid gene28976-v1.0-hybrid gene09505-v1.0-hybrid gene19282-v1.0-hybrid gene27110-v1.0-hybrid gene05560-v1.0-hybrid gene07346-v1.0-hybrid gene28956-v1.0-hybrid gene29324-v1.0-hybrid
gene31060-v1.0-hybrid gene15343-v1.0-hybrid gene21747-v1.0-hybrid gene03004-v1.0-hybrid gene11643-v1.0-hybrid gene22281-v1.0-hybrid gene10167-v1.0-hybrid gene28013-v1.0-hybrid gene26126-v1.0-hybrid gene18801-v1.0-hybrid gene07462-v1.0-hybrid gene18747-v1.0-hybrid gene21523-v1.0-hybrid gene22311-v1.0-hybrid gene19381-v1.0-hybrid gene08258-v1.0-hybrid gene33829-v1.0-hybrid gene27392-v1.0-hybrid gene30779-v1.0-hybrid gene05506-v1.0-hybrid gene10196-v1.0-hybrid gene25489-v1.0-hybrid gene13011-v1.0-hybrid gene25061-v1.0-hybrid gene29501-v1.0-hybrid
gene31065-v1.0-hybrid gene21526-v1.0-hybrid gene19088-v1.0-hybrid gene00803-v1.0-hybrid gene34730-v1.0-hybrid gene30638-v1.0-hybrid gene29497-v1.0-hybrid gene13904-v1.0-hybrid gene18181-v1.0-hybrid gene27391-v1.0-hybrid gene09441-v1.0-hybrid gene24672-v1.0-hybrid gene04225-v1.0-hybrid gene13029-v1.0-hybrid gene31413-v1.0-hybrid gene09782-v1.0-hybrid gene16138-v1.0-hybrid gene08173-v1.0-hybrid gene19470-v1.0-hybrid gene03573-v1.0-hybrid gene26089-v1.0-hybrid gene21484-v1.0-hybrid gene22888-v1.0-hybrid gene16093-v1.0-hybrid gene27105-v1.0-hybrid
gene09817-v1.0-hybrid gene30662-v1.0-hybrid gene14121-v1.0-hybrid gene11407-v1.0-hybrid gene12422-v1.0-hybrid gene10497-v1.0-hybrid gene22073-v1.0-hybrid gene26555-v1.0-hybrid gene08686-v1.0-hybrid gene27372-v1.0-hybrid gene31047-v1.0-hybrid gene11568-v1.0-hybrid gene10672-v1.0-hybrid gene28607-v1.0-hybrid gene15013-v1.0-hybrid gene26439-v1.0-hybrid gene34008-v1.0-hybrid gene09506-v1.0-hybrid gene31160-v1.0-hybrid gene22669-v1.0-hybrid gene24239-v1.0-hybrid gene13411-v1.0-hybrid gene11139-v1.0-hybrid gene00408-v1.0-hybrid gene02320-v1.0-hybrid
gene14561-v1.0-hybrid gene19754-v1.0-hybrid gene17911-v1.0-hybrid gene13168-v1.0-hybrid gene14532-v1.0-hybrid gene28794-v1.0-hybrid gene01325-v1.0-hybrid gene23507-v1.0-hybrid gene24755-v1.0-hybrid gene25470-v1.0-hybrid gene14961-v1.0-hybrid gene28279-v1.0-hybrid gene10141-v1.0-hybrid gene23330-v1.0-hybrid gene27881-v1.0-hybrid gene10136-v1.0-hybrid gene23032-v1.0-hybrid gene26760-v1.0-hybrid gene13075-v1.0-hybrid gene26478-v1.0-hybrid gene21056-v1.0-hybrid gene31046-v1.0-hybrid gene26591-v1.0-hybrid gene05497-v1.0-hybrid gene09523-v1.0-hybrid
gene02690-v1.0-hybrid gene25080-v1.0-hybrid gene16189-v1.0-hybrid gene21309-v1.0-hybrid gene08106-v1.0-hybrid gene31059-v1.0-hybrid gene22363-v1.0-hybrid gene06022-v1.0-hybrid gene10330-v1.0-hybrid gene06144-v1.0-hybrid gene20897-v1.0-hybrid gene12922-v1.0-hybrid gene16136-v1.0-hybrid gene21620-v1.0-hybrid gene05011-v1.0-hybrid gene19849-v1.0-hybrid gene00334-v1.0-hybrid gene28900-v1.0-hybrid gene25854-v1.0-hybrid gene02379-v1.0-hybrid gene27990-v1.0-hybrid gene26985-v1.0-hybrid gene16693-v1.0-hybrid gene18379-v1.0-hybrid gene17348-v1.0-hybrid
gene26994-v1.0-hybrid gene07664-v1.0-hybrid gene11926-v1.0-hybrid gene18614-v1.0-hybrid gene25852-v1.0-hybrid gene14856-v1.0-hybrid gene21082-v1.0-hybrid gene16759-v1.0-hybrid gene01469-v1.0-hybrid gene28972-v1.0-hybrid gene03067-v1.0-hybrid gene30297-v1.0-hybrid gene32261-v1.0-hybrid gene08252-v1.0-hybrid gene31349-v1.0-hybrid gene07364-v1.0-hybrid gene34236-v1.0-hybrid gene11962-v1.0-hybrid gene07397-v1.0-hybrid gene28494-v1.0-hybrid gene04822-v1.0-hybrid gene29842-v1.0-hybrid gene23241-v1.0-hybrid gene13007-v1.0-hybrid gene17041-v1.0-hybrid
gene17349-v1.0-hybrid gene10460-v1.0-hybrid gene01618-v1.0-hybrid gene16088-v1.0-hybrid gene13584-v1.0-hybrid gene25360-v1.0-hybrid gene20336-v1.0-hybrid gene01047-v1.0-hybrid gene21127-v1.0-hybrid gene15555-v1.0-hybrid gene24949-v1.0-hybrid gene16048-v1.0-hybrid gene27707-v1.0-hybrid gene24440-v1.0-hybrid gene04168-v1.0-hybrid gene11493-v1.0-hybrid gene32027-v1.0-hybrid gene29499-v1.0-hybrid gene02622-v1.0-hybrid gene32238-v1.0-hybrid gene18702-v1.0-hybrid gene02006-v1.0-hybrid gene22599-v1.0-hybrid gene18147-v1.0-hybrid gene18761-v1.0-hybrid
gene04404-v1.0-hybrid gene23714-v1.0-hybrid gene27358-v1.0-hybrid gene29015-v1.0-hybrid gene30543-v1.0-hybrid gene30356-v1.0-hybrid gene22549-v1.0-hybrid gene34664-v1.0-hybrid gene26717-v1.0-hybrid gene05071-v1.0-hybrid gene13687-v1.0-hybrid gene18662-v1.0-hybrid gene26486-v1.0-hybrid gene14434-v1.0-hybrid gene30299-v1.0-hybrid gene30499-v1.0-hybrid gene14273-v1.0-hybrid gene19086-v1.0-hybrid gene21807-v1.0-hybrid gene24231-v1.0-hybrid gene23659-v1.0-hybrid gene20646-v1.0-hybrid gene03664-v1.0-hybrid gene16546-v1.0-hybrid gene17864-v1.0-hybrid
gene23007-v1.0-hybrid gene15141-v1.0-hybrid gene18951-v1.0-hybrid gene20759-v1.0-hybrid gene30684-v1.0-hybrid gene05752-v1.0-hybrid gene05280-v1.0-hybrid gene07947-v1.0-hybrid gene10404-v1.0-hybrid gene35110-v1.0-hybrid gene29169-v1.0-hybrid gene32390-v1.0-hybrid gene00969-v1.0-hybrid gene11485-v1.0-hybrid gene21177-v1.0-hybrid gene10914-v1.0-hybrid gene27074-v1.0-hybrid gene24645-v1.0-hybrid gene11684-v1.0-hybrid gene23300-v1.0-hybrid gene06388-v1.0-hybrid gene03209-v1.0-hybrid gene27799-v1.0-hybrid gene03514-v1.0-hybrid gene02078-v1.0-hybrid
gene21275-v1.0-hybrid gene15456-v1.0-hybrid gene13641-v1.0-hybrid gene25488-v1.0-hybrid gene20400-v1.0-hybrid gene05569-v1.0-hybrid gene23552-v1.0-hybrid gene16596-v1.0-hybrid gene15812-v1.0-hybrid gene14401-v1.0-hybrid gene11546-v1.0-hybrid gene04366-v1.0-hybrid gene29870-v1.0-hybrid gene26906-v1.0-hybrid gene22166-v1.0-hybrid gene09187-v1.0-hybrid gene05864-v1.0-hybrid gene09813-v1.0-hybrid gene17076-v1.0-hybrid gene00806-v1.0-hybrid gene19430-v1.0-hybrid gene09045-v1.0-hybrid gene18822-v1.0-hybrid gene14352-v1.0-hybrid gene28338-v1.0-hybrid
gene21191-v1.0-hybrid gene10366-v1.0-hybrid gene11172-v1.0-hybrid gene31516-v1.0-hybrid gene28053-v1.0-hybrid gene20620-v1.0-hybrid gene20265-v1.0-hybrid gene32556-v1.0-hybrid gene05705-v1.0-hybrid gene28284-v1.0-hybrid gene27194-v1.0-hybrid gene18758-v1.0-hybrid gene27224-v1.0-hybrid gene10251-v1.0-hybrid gene17209-v1.0-hybrid gene31280-v1.0-hybrid gene24448-v1.0-hybrid gene27884-v1.0-hybrid gene14022-v1.0-hybrid gene25298-v1.0-hybrid gene03726-v1.0-hybrid gene26250-v1.0-hybrid gene02113-v1.0-hybrid gene05134-v1.0-hybrid gene27499-v1.0-hybrid
gene14266-v1.0-hybrid gene22855-v1.0-hybrid gene18482-v1.0-hybrid gene20416-v1.0-hybrid gene15485-v1.0-hybrid gene31286-v1.0-hybrid gene23399-v1.0-hybrid gene19199-v1.0-hybrid gene18491-v1.0-hybrid gene16323-v1.0-hybrid gene15852-v1.0-hybrid gene10574-v1.0-hybrid gene13994-v1.0-hybrid gene03694-v1.0-hybrid gene05215-v1.0-hybrid gene09195-v1.0-hybrid gene16355-v1.0-hybrid gene01538-v1.0-hybrid gene15035-v1.0-hybrid gene11430-v1.0-hybrid gene23730-v1.0-hybrid gene01465-v1.0-hybrid gene20662-v1.0-hybrid gene06880-v1.0-hybrid gene11721-v1.0-hybrid
gene34875-v1.0-hybrid gene14384-v1.0-hybrid gene25152-v1.0-hybrid gene18828-v1.0-hybrid gene27883-v1.0-hybrid gene08780-v1.0-hybrid gene05474-v1.0-hybrid gene32389-v1.0-hybrid gene25693-v1.0-hybrid gene27013-v1.0-hybrid gene28121-v1.0-hybrid gene29418-v1.0-hybrid gene15037-v1.0-hybrid gene10655-v1.0-hybrid gene24414-v1.0-hybrid gene28616-v1.0-hybrid gene06587-v1.0-hybrid gene29892-v1.0-hybrid gene24126-v1.0-hybrid gene21646-v1.0-hybrid gene18035-v1.0-hybrid gene26353-v1.0-hybrid gene02242-v1.0-hybrid

Regulon: gene13035-v1.0-hybrid targets
